A KEGG organism pathway
Organism: Bradyrhizobium quebecense (Prokaryotes > Bacteria > Alphaproteobacteria > Bradyrhizobium)
Projected from a reference pathway through KEGG orthologs, so not all of it need apply to this organism.

[Reactions]
* Geranylgeranyl diphosphate => Prephytoene diphosphate. 2 Geranylgeranyl diphosphate <=> Diphosphate + Prephytoene diphosphate (R02065, EC 2.5.1.32). Catalysed by 15-cis-phytoene synthase: J4P68_0038740.
* Prephytoene diphosphate => 15-cis-Phytoene. Prephytoene diphosphate <=> Diphosphate + 15-cis-Phytoene (R04218, EC 2.5.1.32). Catalysed by 15-cis-phytoene synthase: J4P68_0038740.
* Prephytoene diphosphate => 15-cis-Phytoene. Prephytoene diphosphate <=> all-trans-Phytoene + Diphosphate (R07270, EC 2.5.1.32). Catalysed by 15-cis-phytoene synthase: J4P68_0038740.

This pathway is Carotenoid biosynthesis - Bradyrhizobium quebecense.
KEGG pathway bqb00906
Class: Metabolism > Metabolism of terpenoids and polyketides
